A KEGG organism pathway
Organism: Salvia splendens (scarlet sage) (Eukaryotes > Plants > Eudicots > Mint family)
Genes are placed on KEGG's reference pathway by orthology. The organism may not use every step.

[Reaction sequence 1]
1. Nitrate => Nitrite. Nitrite + NAD+ + H2O <=> Nitrate + NADH + H+ (R00794, EC 1.7.1.1, 1.7.1.2). Catalysed by nitrate reductase (NAD(P)H): 121779804, 121782505, 121786517, 121811379. Alternatively: Nitrite + NADP+ + H2O <=> Nitrate + NADPH + H+ (R00796, EC 1.7.1.2, 1.7.1.3). Catalysed by nitrate reductase (NAD(P)H): 121779804, 121782505, 121786517, 121811379.
2. Nitrite => Ammonia. Ammonia + 2 H2O + 6 Oxidized ferredoxin <=> Nitrite + 6 Reduced ferredoxin + 6 H+ (R00790, EC 1.7.7.1). Catalysed by ferredoxin-nitrite reductase: 121755884, 121756864, 121805322.

[Further reactions]
  Ammonia => L-Glutamine. ATP + L-Glutamate + Ammonia <=> ADP + Orthophosphate + L-Glutamine (R00253, EC 6.3.1.2). Catalysed by glutamine synthetase: 121741846, 121772742, 121775035, 121777473, 121783466, 121785013, 121787306, 121805477, 121808367, 121809870.
  L-Glutamine => L-Glutamate. 2 L-Glutamate + 2 Oxidized ferredoxin <=> L-Glutamine + 2-Oxoglutarate + 2 Reduced ferredoxin + 2 H+ (R00021, EC 1.4.7.1). Catalysed by glutamate synthase (ferredoxin): 121795818, 121799482.
  L-Glutamate <=> Ammonia. L-Glutamate + NAD+ + H2O <=> 2-Oxoglutarate + Ammonia + NADH + H+ (R00243, EC 1.4.1.3). Catalysed by glutamate dehydrogenase (NAD(P)+): 121742943, 121781293, 121794368, 121801828, 121811221.
  L-Glutamate <=> Ammonia. L-Glutamate + NADP+ + H2O <=> 2-Oxoglutarate + Ammonia + NADPH + H+ (R00248, EC 1.4.1.3, 1.4.1.4). Catalysed by glutamate dehydrogenase (NAD(P)+): 121742943, 121781293, 121794368, 121801828, 121811221; glutamate dehydrogenase (NADP+): 121768415, 121771575, 121798569.
  L-Glutamine => L-Glutamate. 2 L-Glutamate + NAD+ <=> L-Glutamine + 2-Oxoglutarate + NADH + H+ (R00093, EC 1.4.1.14). Catalysed by glutamate synthase (NADH): 121747965, 121752173, 121779747, 121782410.
  CO2 => HCO3-. HCO3- + H+ <=> CO2 + H2O (R10092, EC 4.2.1.1). Catalysed by carbonic anhydrase: 121753795, 121753881, 121755477, 121759679, 121768152, 121772520, 121774134, 121776460, 121779824, 121782426, 121788337, 121789467, 121794719, 121798248, 121802060, 121805926, 121806618; carbonic anhydrase: 121741139, 121743902, 121746816, 121749247, 121751535, 121758996, 121762632, 121765939, 121769007, 121771224, 121776422, 121778918, 121785712, 121790121, 121791536, 121791541, 121791676, 121792168, 121793003, 121793926, 121798033.
  HCO3- + Cyanate => Carbamate. Cyanate + H+ + HCO3- <=> CO2 + Carbamate (R03546, EC 4.2.1.104). Catalysed by cyanate lyase: 121774828, 121777118.
  Formamide => Ammonia + Formate. Formamide + H2O <=> Formate + Ammonia (R00524, EC 3.5.1.49). Catalysed by formamidase: 121787024.

[Other genes on the map]
  121741341: high-affinity nitrate transporter 2.1-like [K02575]
  121741342: high-affinity nitrate transporter 2.1-like [K02575]
  121744713: high affinity nitrate transporter 2.4-like [K02575]
  121745619: high affinity nitrate transporter 2.4-like [K02575]
  121745684: high affinity nitrate transporter 2.6-like [K02575]
  121758987: high affinity nitrate transporter 2.6-like [K02575]
  121768730: high-affinity nitrate transporter 2.1-like [K02575]
  121770528: high affinity nitrate transporter 2.5-like [K02575]
  121773007: high-affinity nitrate transporter 2.1-like [K02575]
  121781030: high affinity nitrate transporter 2.7-like [K02575]
  121792230: high affinity nitrate transporter 2.4-like [K02575]
  121793912: high affinity nitrate transporter 2.5-like [K02575]
  121795579: high-affinity nitrate transporter 2.1-like [K02575]
  121795589: high-affinity nitrate transporter 2.1-like [K02575]
  121806151: high affinity nitrate transporter 2.4-like [K02575]

This pathway is Nitrogen metabolism - Salvia splendens (scarlet sage).
KEGG pathway sspl00910
Class: Metabolism > Energy metabolism

[Modules complete in this genome]
  Assimilatory nitrate reduction, nitrate => ammonia (M00531)
